A KEGG organism pathway
Organism: Planococcus versutus (Prokaryotes > Bacteria > Bacilli > Planococcus)
The steps and any description are KEGG's general ones. This genome's genes are matched to them by orthology.

Genes
  I858_012075: DNA polymerase III subunit epsilon [K02342; EC 2.7.7.7]
  I858_001380: DNA polymerase III subunit alpha [K02337; EC 2.7.7.7]
  polC (I858_013390): PolC-type DNA polymerase III [K03763; EC 2.7.7.7]
  I858_007715: DNA polymerase III subunit gamma/tau [K02343; EC 2.7.7.7]
  I858_007670: DNA polymerase III subunit delta' [K02341; EC 2.7.7.7]
  I858_000610: DNA polymerase III subunit delta [K02340; EC 2.7.7.7]
  I858_007810: DNA polymerase III subunit beta [K02338; EC 2.7.7.7]
  I858_007930: replicative DNA helicase [K02314; EC 5.6.2.3]
  I858_000485: DNA primase [K02316; EC 2.7.7.101]
  I858_007905: single-stranded DNA-binding protein [K03111]
  I858_010865: hypothetical protein [K03111]
  I858_003670: hypothetical protein [K03469; EC 3.1.26.4]
  rnhA (I858_014540): ribonuclease HI [K03469; EC 3.1.26.4]
  I858_013295: ribonuclease HII [K03470; EC 3.1.26.4]
  I858_001190: ribonuclease HIII [K03471; EC 3.1.26.4]
  I858_001300: DNA polymerase I [K02335; EC 2.7.7.7]
  ligA (I858_003370): DNA ligase (NAD(+)) LigA [K01972; EC 6.5.1.2]

The pathway described above: DNA replication - Planococcus versutus
KEGG pathway pll03030
Class: Genetic Information Processing > Replication and repair
